Polyprenyl Metabolism in Parapedobacter indicus RK1
Subsystem of EMBL GEMs Parapedobacter indicus RK1, a genome-scale metabolic model of Parapedobacter indicus RK1. It holds 3 reactions and 1 gene.
The model file names no subsystems; reactions are grouped by the subsystem or pathway that their identifiers have in BiGG, VMH, KEGG or MetaCyc, so a group may be only a fragment of its pathway.

1. Decaprenyl synthase, EC 2.5.1.91
   Farnesyl diphosphate + 7 Isopentenyl diphosphate => 7 Diphosphate + All trans Decaprenyl diphosphate  (cytosol)
   Genes: WP_090622935.1

2. Undecaprenyl-diphosphate synthase
   Isopentenyl diphosphate + All trans Decaprenyl diphosphate => Diphosphate + Undecaprenyl diphosphate  (cytosol)
   Genes: WP_090622935.1

3. 2C-methyl-D-erythritol 2,4 cyclodiphosphate dehydratase
   2-C-methyl-D-erythritol 2,4-cyclodiphosphate + H+ => 1-hydroxy-2-methyl-2-(E)-butenyl 4-diphosphate + H2O  (cytosol)